Entner-Doudoroff pathway in Ponticoccus alexandrii C31

Genome GCF_016806125.1 (Alphaproteobacteria); 1 of 1 orthologous groups present.

- Eda, 2-keto-3-deoxy-6-phosphogluconate aldolase (COG0800; EC 4.1.2.14): GQA70_RS07490 (WP_031322644.1, 214 aa), GQA70_RS18950 (WP_023848657.1, 201 aa)
  2-dehydro-3-deoxy-6-phospho-D-gluconate = D-glyceraldehyde 3-phosphate + pyruvate
